Organism: Homo sapiens
Evidence: text mining, prediction, high-throughput screens or automatic expansion of pathway diagrams; not curated as such by hand

Text-mined or predicted regulation:
1. CEBPB (CCAAT/enhancer-binding protein beta) induces transcription of [this gene product] [ExTRI; PMID 11466389]
2. FOS (Protein c-Fos) induces transcription of [this gene product] [ExTRI, PAZAR, DoRothEA confidence D; PMID 9417081]
3. GATA1 (Erythroid transcription factor) represses transcription of [this gene product] [GEREDB; PMID 16091457]
4. GATA3 (Trans-acting T-cell-specific transcription factor GATA-3) represses transcription of [this gene product] [GEREDB; PMID 16091457]
5. IRF1 (Interferon regulatory factor 1) induces transcription of [this gene product] [ExTRI; PMID 18511806]
6. MYC (Myc proto-oncogene protein) induces transcription of [this gene product] [ExTRI; PMID 16440314]
7. POU2F2 (POU domain, class 2, transcription factor 2) induces transcription of [this gene product] [ARACNe-GTEx, GEREDB, RegNetwork, TRED, DoRothEA confidence D; PMID 11071893]
8. STAT3 (Signal transducer and activator of transcription 3) induces transcription of [this gene product] [GEREDB; PMID 12913253]
9. TRERF1 (Transcriptional-regulating factor 1) represses transcription of [this gene product] [GEREDB; PMID 12915736]
10. Transcription factors without a cited paper, each regulates transcription of [this gene product]: BATF, RAD21 [ENCODE-proximal]; CEBPA, CTCF, GATA2 [PAZAR, DoRothEA confidence D]; LEF1 [ARACNe-GTEx, RegNetwork, TRED, DoRothEA confidence D]; POU2F1 [RegNetwork, TRED, DoRothEA confidence D]
11. Phosphorylation at Ser349 by CCL5 [REACH; PMID 25923671]

Target: CCR5
Identifier: P51681
Protein name: C-C chemokine receptor type 5